MapMan bin: Cytoskeleton organisation > microfilament network > actin polymerisation > Arp2/3 actin polymerization initiation complex
Species: Solanum lycopersicum
Database: MapMan bin assignment (MapMan store resource 539)
Identifier: 20.2.2.1
Parent bin: Cytoskeleton organisation > microfilament network > actin polymerisation
Child terms with annotated genes: Cytoskeleton organisation > microfilament network > actin polymerisation > Arp2/3 actin polymerization initiation complex > component Arp2 (1); Cytoskeleton organisation > microfilament network > actin polymerisation > Arp2/3 actin polymerization initiation complex > component Arp3 (2); Cytoskeleton organisation > microfilament network > actin polymerisation > Arp2/3 actin polymerization initiation complex > component ArpC1 (1); Cytoskeleton organisation > microfilament network > actin polymerisation > Arp2/3 actin polymerization initiation complex > component ArpC2 (2); Cytoskeleton organisation > microfilament network > actin polymerisation > Arp2/3 actin polymerization initiation complex > component ArpC3 (2); Cytoskeleton organisation > microfilament network > actin polymerisation > Arp2/3 actin polymerization initiation complex > component ArpC4 (1); Cytoskeleton organisation > microfilament network > actin polymerisation > Arp2/3 actin polymerization initiation complex > component ArpC5 (1)

Cytoskeleton organisation > microfilament network > actin polymerisation > Arp2/3 actin polymerization initiation complex > component Arp2 (1):
- LOC101263559 (actin-related protein 2)

Cytoskeleton organisation > microfilament network > actin polymerisation > Arp2/3 actin polymerization initiation complex > component Arp3 (2):
LOC101252768, LOC101250599

Cytoskeleton organisation > microfilament network > actin polymerisation > Arp2/3 actin polymerization initiation complex > component ArpC1 (1):
LOC101245162

Cytoskeleton organisation > microfilament network > actin polymerisation > Arp2/3 actin polymerization initiation complex > component ArpC2 (2):
LOC101261659, LOC101263574

Cytoskeleton organisation > microfilament network > actin polymerisation > Arp2/3 actin polymerization initiation complex > component ArpC3 (2):
- Solyc02g014540
- LOC101260446 (actin-related protein 2/3 complex subunit 3)

Cytoskeleton organisation > microfilament network > actin polymerisation > Arp2/3 actin polymerization initiation complex > component ArpC4 (1):
LOC101260916

Cytoskeleton organisation > microfilament network > actin polymerisation > Arp2/3 actin polymerization initiation complex > component ArpC5 (1):
LOC101261066
